Glutathione metabolism in Hippocampus comes

Class: Sulfur metabolism. Proteins placed by automatic annotation (unreviewed entries).

Member: gamma-glutamyltransferase (EC 2.3.2.2); glutathione gamma-glutamate hydrolase (EC 3.4.19.13). Genes: ENSHCOG00000020738.1 (A0A3Q2YFZ4)
  an N-terminal (5-L-glutamyl)-[peptide] + an alpha-amino acid = 5-L-glutamyl amino acid + an N-terminal L-alpha-aminoacyl-[peptide] [RHEA:23904]
  glutathione + H2O = L-cysteinylglycine + L-glutamate [RHEA:28807]
  an S-substituted glutathione + H2O = an S-substituted L-cysteinylglycine + L-glutamate [RHEA:59468]
Member: glutathione gamma-glutamate hydrolase (EC 3.4.19.13); gamma-glutamyltransferase (EC 2.3.2.2). Genes: ENSHCOG00000011895.1 (A0A3Q2XWL9), ENSHCOG00000020738.1 (A0A3Q2YHF4)
  glutathione + H2O = L-cysteinylglycine + L-glutamate [RHEA:28807]
  an N-terminal (5-L-glutamyl)-[peptide] + an alpha-amino acid = 5-L-glutamyl amino acid + an N-terminal L-alpha-aminoacyl-[peptide] [RHEA:23904]
  an S-substituted glutathione + H2O = an S-substituted L-cysteinylglycine + L-glutamate [RHEA:59468]
Member: glutathione gamma-glutamate hydrolase (EC 3.4.19.13); gamma-glutamyltransferase (EC 2.3.2.2). Genes: ENSHCOG00000010945.1 (A0A3Q3DX80)
  glutathione + H2O = L-cysteinylglycine + L-glutamate [RHEA:28807]
  an S-substituted glutathione + H2O = an S-substituted L-cysteinylglycine + L-glutamate [RHEA:59468]
  an N-terminal (5-L-glutamyl)-[peptide] + an alpha-amino acid = 5-L-glutamyl amino acid + an N-terminal L-alpha-aminoacyl-[peptide] [RHEA:23904]
Member: glutathione gamma-glutamate hydrolase (EC 3.4.19.13); gamma-glutamyltransferase (EC 2.3.2.2). Genes: ENSHCOG00000012409.1 (A0A3Q2Y9B6)
  an S-substituted glutathione + H2O = an S-substituted L-cysteinylglycine + L-glutamate [RHEA:59468]
  glutathione + H2O = L-cysteinylglycine + L-glutamate [RHEA:28807]
  an N-terminal (5-L-glutamyl)-[peptide] + an alpha-amino acid = 5-L-glutamyl amino acid + an N-terminal L-alpha-aminoacyl-[peptide] [RHEA:23904]
